Thiamine diphosphate biosynthesis in Kaistella haifensis DSM 19056

Class: Cofactor biosynthesis. Proteins placed by automatic annotation (unreviewed entries).

Sub-pathway: thiamine diphosphate from thiamine phosphate
Step 1 of 1: thiamine-phosphate kinase (EC 2.7.4.16). Genes: thiL (AP75_05725, A0A246B9Y2)
  thiamine phosphate + ATP = thiamine diphosphate + ADP [RHEA:15913]
